Heparan sulfate biosynthesis in Crotalus horridus

Class: Glycan metabolism. Proteins placed by automatic annotation (unreviewed entries).

Other members. Genes: T1E4P7
